XMP biosynthesis via de novo pathway in Plesiomonas shigelloides 302-73

Class: Purine metabolism. Proteins placed by automatic annotation (unreviewed entries).

Sub-pathway: XMP from IMP
Step 1 of 1: IMP dehydrogenase (EC 1.1.1.205). Genes: guaB (PLESHI_03937, R8ATL3)
  IMP + NAD(+) + H2O = XMP + NADH + H(+) [RHEA:11708]
